Organism: Balneicella halophila. Proteins placed by automatic annotation (unreviewed entries).

Member: UDP-3-O-(3-hydroxymyristoyl)glucosamine N-acyltransferase (EC 2.3.1.191). Genes: lpxD (C7377_0418, A0A7L4UR26)
  a UDP-3-O-[(3R)-3-hydroxyacyl]-alpha-D-glucosamine + a (3R)-hydroxyacyl-[ACP] = a UDP-2-N,3-O-bis[(3R)-3-hydroxyacyl]-alpha-D-glucosamine + holo-[ACP] + H(+) [RHEA:53836]

Pathway: LPS lipid A biosynthesis (bacterial outer membrane biogenesis) in Balneicella halophila.
